Urea degradation in Paracoccus lutimaris

Class: Nitrogen metabolism. Proteins placed by automatic annotation (unreviewed entries).

Sub-pathway: CO(2) and NH(3) from urea (urease route)
Step 1 of 1: urease (EC 3.5.1.5). Genes: ureB (DFP89_105158, A0A368Z0D7), ureA (DFP89_105156, A0A368Z1S3), ureC (DFP89_105161, A0A368Z5Z9)
  urea + 2 H2O + H(+) = hydrogencarbonate + 2 NH4(+) [RHEA:20557]
